# Benzoate degradation - Mycobacterium heckeshornense
KEGG pathway mhek00362
Organism: Mycobacterium heckeshornense (Prokaryotes > Bacteria > Actinomycetota > Mycobacterium)
The steps and any description are KEGG's general ones. This genome's genes are matched to them by orthology.
Class: Metabolism > Xenobiotics biodegradation and metabolism

Reactions:
  Cyclohexane-1-carboxylate => Cyclohexane-1-carbonyl-CoA. Cyclohexane-1-carboxylate + CoA + ATP <=> Cyclohexane-1-carbonyl-CoA + AMP + Diphosphate (R05620, EC 6.2.1.-). Catalysed by cyclohexanecarboxylate-CoA ligase: JMUB5695_00775.
  2-Hydroxycyclohexane-1-carbonyl-CoA => 2-Oxocyclohexane-1-carbonyl-CoA. 2-Hydroxycyclohexane-1-carbonyl-CoA + NAD+ <=> 2-Oxocyclohexane-1-carbonyl-CoA + NADH + H+ (R05582, EC 1.1.1.-). Catalysed by 2-hydroxycyclohexanecarboxyl-CoA dehydrogenase: JMUB5695_04295, JMUB5695_00537, JMUB5695_00710, JMUB5695_01025.
  2-Oxo-2,3-dihydrofuran-5-acetate => 3-Oxoadipate. 2-Oxo-2,3-dihydrofuran-5-acetate + H2O <=> 3-Oxoadipate (R02991, EC 3.1.1.24). Catalysed by 3-oxoadipate enol-lactonase: rutD_2 (JMUB5695_03021).
  Cyclohexane-1-carboxylate => trans-4-Hydroxycyclohexanecarboxylate. Cyclohexane-1-carboxylate + 2 Reduced ferredoxin + Oxygen + 2 H+ <=> trans-4-Hydroxycyclohexanecarboxylate + 2 Oxidized ferredoxin + H2O (R13327, EC 1.14.15.40). Catalysed by 3-phenylpropionate/trans-cinnamate dioxygenase ferredoxin reductase component: JMUB5695_00800, JMUB5695_02445.
  2-Hydroxy-2,4-pentadienoate => 4-Hydroxy-2-oxopentanoate. 2-Hydroxy-2,4-pentadienoate + H2O <=> 4-Hydroxy-2-oxopentanoate (R02601, EC 4.2.1.80). Catalysed by 2-keto-4-pentenoate hydratase: hsaE (JMUB5695_00512).
  4-Hydroxy-2-oxopentanoate => Acetaldehyde + Pyruvate. Acetaldehyde + Pyruvate <=> 4-Hydroxy-2-oxopentanoate (R00750, EC 4.1.3.39). Catalysed by 4-hydroxy 2-oxovalerate aldolase: JMUB5695_00514.
  Acetaldehyde <=> Acetyl-CoA. Acetaldehyde + CoA + NAD+ <=> Acetyl-CoA + NADH + H+ (R00228, EC 1.2.1.10). Catalysed by acetaldehyde dehydrogenase: mhpF (JMUB5695_00513).
  3-Oxoadipyl-CoA => Succinyl-CoA + Acetyl-CoA. Succinyl-CoA + Acetyl-CoA <=> CoA + 3-Oxoadipyl-CoA (R00829, EC 2.3.1.16). Catalysed by acetyl-CoA acyltransferase: atoB_2 (JMUB5695_00945), JMUB5695_00893, JMUB5695_00996, JMUB5695_01386, ltp1 (JMUB5695_03212).
  3,4-Dihydroxybenzoate => 3-Carboxy-cis,cis-muconate. 3,4-Dihydroxybenzoate + Oxygen <=> 3-Carboxy-cis,cis-muconate (R01631, EC 1.13.11.3). Catalysed by protocatechuate 3,4-dioxygenase, alpha subunit: pcaG (JMUB5695_03023); protocatechuate 3,4-dioxygenase, beta subunit: pcaH (JMUB5695_03024).
  3-Carboxy-cis,cis-muconate => 2-Carboxy-2,5-dihydro-5-oxofuran-2-acetate. 2-Carboxy-2,5-dihydro-5-oxofuran-2-acetate <=> 3-Carboxy-cis,cis-muconate (R03307, EC 5.5.1.2). Catalysed by 3-carboxy-cis,cis-muconate cycloisomerase: pcaB (JMUB5695_03022).
  2-Carboxy-2,5-dihydro-5-oxofuran-2-acetate <=> 2-Oxo-2,3-dihydrofuran-5-acetate. 2-Carboxy-2,5-dihydro-5-oxofuran-2-acetate <=> 2-Oxo-2,3-dihydrofuran-5-acetate + CO2 (R03470, EC 4.1.1.44). Catalysed by 4-carboxymuconolactone decarboxylase: JMUB5695_00607, JMUB5695_00990.
  3-Hydroxypimeloyl-CoA => 3-Oxopimeloyl-CoA. 3-Hydroxypimeloyl-CoA + NAD+ <=> 3-Oxopimeloyl-CoA + NADH + H+ (R05305, EC 1.1.1.35). Catalysed by 3-hydroxyacyl-CoA dehydrogenase / enoyl-CoA hydratase / 3-hydroxybutyryl-CoA epimerase: fadJ (JMUB5695_01071).
  3-Oxopimeloyl-CoA => Glutaryl-CoA. 3-Oxopimeloyl-CoA + CoA <=> Glutaryl-CoA + Acetyl-CoA (R05586, EC 2.3.1.16). Catalysed by acetyl-CoA acyltransferase: atoB_2, JMUB5695_00893, JMUB5695_00996, JMUB5695_01386, ltp1.
  Glutaryl-CoA => Crotonoyl-CoA. Glutaryl-CoA + Electron-transferring flavoprotein <=> Crotonoyl-CoA + Reduced electron-transferring flavoprotein + CO2 (R02488, EC 1.3.8.6). Catalysed by glutaryl-CoA dehydrogenase: fadE7 (JMUB5695_04296).
  Crotonoyl-CoA => (S)-3-Hydroxybutanoyl-CoA. (S)-3-Hydroxybutanoyl-CoA <=> Crotonoyl-CoA + H2O (R03026, EC 4.2.1.17). Catalysed by enoyl-CoA hydratase: echA8_2 (JMUB5695_01309), echA14 (JMUB5695_01857), echA12 (JMUB5695_02794), JMUB5695_03415; 3-hydroxyacyl-CoA dehydrogenase / enoyl-CoA hydratase / 3-hydroxybutyryl-CoA epimerase: fadJ.
  (S)-3-Hydroxybutanoyl-CoA => Acetoacetyl-CoA. (S)-3-Hydroxybutanoyl-CoA + NADP+ <=> Acetoacetyl-CoA + NADPH + H+ (R01976, EC 1.1.1.157). Catalysed by 3-hydroxybutyryl-CoA dehydrogenase: fadB2 (JMUB5695_04194).
  Acetoacetyl-CoA => Acetyl-CoA. 2 Acetyl-CoA <=> CoA + Acetoacetyl-CoA (R00238, EC 2.3.1.16, 2.3.1.9). Catalysed by acetyl-CoA C-acetyltransferase: fadA2 (JMUB5695_04463), JMUB5695_00480, fadA5_1 (JMUB5695_00502), ltp3 (JMUB5695_00523), JMUB5695_00612, atoB_1 (JMUB5695_00677), fadA5_2 (JMUB5695_00704), fadI (JMUB5695_00756), JMUB5695_00784, fadA_1 (JMUB5695_01070), JMUB5695_01186, fadA5_3 (JMUB5695_01251), fadA3 (JMUB5695_01312), fadA4 (JMUB5695_01718), JMUB5695_01747, JMUB5695_02447; acetyl-CoA acyltransferase: atoB_2, JMUB5695_00893, JMUB5695_00996, JMUB5695_01386, ltp1.
